EMBL GEMs Halobacillus halophilus DSM 2266 type strain DSM 2266: Coenzymes and prosthetic groups
Organism: Halobacillus halophilus DSM 2266 type strain DSM 2266
3 reactions and 2 genes.
The model file names no subsystems; reactions are grouped by the subsystem or pathway that their identifiers have in BiGG, VMH, KEGG or MetaCyc, so a group may be only a fragment of its pathway.

reaction | equation | compartment | EC | gene rule | PMID
UPP3MT_2: Uroporphyrinogen methyltransferase | 2 S-Adenosyl-L-methionine + Uroporphyrinogen III -> 2 S-Adenosyl-L-homocysteine + 2 H+ + Dihydrosirohydrochlorin | cytosol | 2.1.1.107 | WP_014642922.1 | -
SHCHD2_1: Sirohydrochlorin dehydrogenase  NAD | Nicotinamide adenine dinucleotide + Dihydrosirohydrochlorin -> H+ + Nicotinamide adenine dinucleotide - reduced + Sirohydrochlorin | cytosol | 1.3.1.76 | - | -
SHCHF_2: Sirohydrochlorin ferrochetalase | Fe2+ + Sirohydrochlorin -> 2 H+ + Siroheme | cytosol | 4.99.1.4 | WP_014642923.1 | -